1-deoxy-D-xylulose 5-phosphate biosynthesis in Stackebrandtia nassauensis DSM 44728

Class: Metabolic intermediate biosynthesis. Proteins placed by automatic annotation (unreviewed entries).

Sub-pathway: 1-deoxy-D-xylulose 5-phosphate from D-glyceraldehyde 3-phosphate and pyruvate
Step 1 of 1: 1-deoxy-D-xylulose-5-phosphate synthase (EC 2.2.1.7). Genes: dxs (Snas_1995, D3PZL7), dxs (Snas_4523, D3Q5B9)
  D-glyceraldehyde 3-phosphate + pyruvate + H(+) = 1-deoxy-D-xylulose 5-phosphate + CO2 [RHEA:12605]
